# Fructose and mannose metabolism - Parabacteroides distasonis
KEGG pathway pdi00051
Organism: Parabacteroides distasonis (Prokaryotes > Bacteria > Bacteroidota > Parabacteroides)
Genes are placed on KEGG's reference pathway by orthology. The organism may not use every step.
Class: Metabolism > Carbohydrate metabolism

## GDP-Man biosynthesis, Man => GDP-Man (module M01015, complete in this genome)
(1) D-Mannose => D-Mannose 6-phosphate. ATP + D-Mannose <=> ADP + D-Mannose 6-phosphate (R01326, EC 2.7.1.1). Catalysed by hexokinase: BDI_1250.
(2) D-Mannose 6-phosphate <=> D-Mannose 1-phosphate (R01818, EC 5.4.2.8). Catalysed by phosphomannomutase: BDI_1691.
(3) D-Mannose 1-phosphate => GDP-mannose. GTP + D-Mannose 1-phosphate <=> Diphosphate + GDP-mannose (R00885, EC 2.7.7.13). Catalysed by mannose-1-phosphate guanylyltransferase: BDI_3306, BDI_3226, BDI_2201.

## GDP-L-Fuc biosynthesis, GDP-Man => GDP-L-Fuc (module M01016, complete in this genome)
(1) GDP-mannose => GDP-4-dehydro-6-deoxy-D-mannose. GDP-mannose <=> GDP-4-dehydro-6-deoxy-D-mannose + H2O (R00888, EC 4.2.1.47). Catalysed by GDPmannose 4,6-dehydratase: BDI_2203, BDI_0652.
(2) GDP-4-dehydro-6-deoxy-D-mannose => GDP-L-fucose. GDP-L-fucose + NADP+ <=> GDP-4-dehydro-6-deoxy-D-mannose + NADPH + H+ (R05692, EC 1.1.1.271). Catalysed by GDP-L-fucose synthase: BDI_2202, BDI_0651.

## Further reactions
  D-Fructose 6-phosphate <=> D-Mannose 6-phosphate. D-Mannose 6-phosphate <=> D-Fructose 6-phosphate (R00772, EC 5.3.1.8). Catalysed by mannose-6-phosphate isomerase: BDI_1725.
  D-Fructose => D-Fructose 6-phosphate. ATP + D-Fructose <=> ADP + D-Fructose 6-phosphate (R00760, EC 2.7.1.1, 2.7.1.4). Catalysed by hexokinase: BDI_1250; fructokinase: BDI_3374, BDI_1483, BDI_2901.
  D-Fructose 6-phosphate => D-Fructose 1,6-bisphosphate. ATP + D-Fructose 6-phosphate <=> ADP + D-Fructose 1,6-bisphosphate (R00756, EC 2.7.1.11). Catalysed by 6-phosphofructokinase 1: BDI_3741; ATP-dependent phosphofructokinase / diphosphate-dependent phosphofructokinase: BDI_2830.
  D-Fructose 1,6-bisphosphate => D-Fructose 6-phosphate. D-Fructose 1,6-bisphosphate + H2O <=> D-Fructose 6-phosphate + Orthophosphate (R00762, EC 3.1.3.11). Catalysed by fructose-1,6-bisphosphatase III: BDI_3671.
  D-Fructose 6-phosphate <=> D-Fructose 1,6-bisphosphate. Diphosphate + D-Fructose 6-phosphate <=> Orthophosphate + D-Fructose 1,6-bisphosphate (R00764, EC 2.7.1.90). Catalysed by diphosphate-dependent phosphofructokinase: BDI_1519; ATP-dependent phosphofructokinase / diphosphate-dependent phosphofructokinase: BDI_2830.
  D-Fructose 1,6-bisphosphate <=> D-Glyceraldehyde 3-phosphate. D-Fructose 1,6-bisphosphate <=> Glycerone phosphate + D-Glyceraldehyde 3-phosphate (R01068, EC 4.1.2.13). Catalysed by fructose-bisphosphate aldolase, class II: BDI_1944; fructose-bisphosphate aldolase, class I: BDI_1480.
  D-Glyceraldehyde 3-phosphate <=> Glycerone phosphate (R01015, EC 5.3.1.1). Catalysed by triosephosphate isomerase (TIM): BDI_2695.
  D-Fructose 1-phosphate <=> Glycerone phosphate + D-Glyceraldehyde (R02568, EC 4.1.2.13). Catalysed by fructose-bisphosphate aldolase, class II: BDI_1944; fructose-bisphosphate aldolase, class I: BDI_1480.
  1,4-beta-D-Mannan => D-Mannose. 1,4-beta-D-Mannan + (n-1) H2O <=> n D-Mannose (R01332, EC 3.2.1.78). Catalysed by mannan endo-1,4-beta-mannosidase: BDI_0060.
  Fructan => D-Fructose. Fructan(n+1) + H2O <=> D-Fructose + Fructan(n) (R00879, EC 3.2.1.80). Catalysed by fructan beta-fructosidase: BDI_3373.
  L-Rhamnose <=> L-Rhamnulose (R02437, EC 5.3.1.14). Catalysed by L-rhamnose isomerase: BDI_1322.
  L-Rhamnulose => L-Rhamnulose 1-phosphate. ATP + L-Rhamnulose <=> ADP + L-Rhamnulose 1-phosphate (R03014, EC 2.7.1.5). Catalysed by rhamnulokinase: BDI_1323.
  L-Rhamnulose 1-phosphate => (S)-Lactaldehyde + Glycerone phosphate. L-Rhamnulose 1-phosphate <=> Glycerone phosphate + (S)-Lactaldehyde (R02263, EC 4.1.2.19). Catalysed by rhamnulose-1-phosphate aldolase: BDI_1320.
  D-Sorbitol <=> D-Fructose. D-Sorbitol + NAD+ <=> D-Fructose + NADH + H+ (R00875, EC 1.1.1.14). Catalysed by L-iditol 2-dehydrogenase: BDI_1350.
  alpha-D-Glucose <=> D-Fructose (R00878, EC 5.3.1.5). Catalysed by xylose isomerase: BDI_0783.
  D-Allose 6-phosphate <=> D-Allulose 6-phosphate (R09030, EC 5.3.1.6). Catalysed by ribose 5-phosphate isomerase B: BDI_1669.

## Compounds on the reference map, across all species
D-Fructose 6-phosphate; D-Fructose; GDP-mannose; Glycerone phosphate; D-Glyceraldehyde 3-phosphate; D-Mannose; (S)-Lactate; L-Sorbose; alpha-D-Glucose; D-Mannose 6-phosphate; GDP-L-fucose; D-Fructose 1,6-bisphosphate; Mannitol; (S)-Lactaldehyde; Mannan; L-Rhamnose; D-Glyceraldehyde; D-Mannose 1-phosphate; D-Mannitol 1-phosphate; beta-D-Fructose 2,6-bisphosphate; D-Sorbitol; L-Rhamnulose; GDP-D-mannuronate; L-Fucose; D-Fructose 1-phosphate; Sorbitol 6-phosphate; L-Fuculose 1-phosphate; L-Rhamnulose 1-phosphate; GDP-4-dehydro-6-deoxy-D-mannose; Fructan; D-Allose; L-Fuconate; L-Fuculose; (Alginate)n; L-Rhamnonate; L-Rhamnofuranose; 1,4-beta-D-Mannan; Sorbose 1-phosphate; D-Allose 6-phosphate; GDP-6-deoxy-D-talose; L-Fucose 1-phosphate; L-Rhamnono-1,4-lactone; GDP-6-deoxy-D-mannose; beta-D-Fructose 2-phosphate; 2-Dehydro-3-deoxy-L-fuconate; 2-Dehydro-3-deoxy-L-rhamnonate; (beta-D-Mannuronate)n; Oligouronide with 4-deoxy-alpha-L-erythro-hex-4-enopyranuronosyl group; ADP-mannose; 2-(alpha-D-Mannosyl)-3-phosphoglycerate; 2-O-(alpha-D-Mannosyl)-D-glycerate; L-Fucono-1,5-lactone; D-Allulose 6-phosphate; 2,4-Diketo-3-deoxy-L-fuconate; beta-L-Fucopyranose

## Modules complete in this genome
  GDP-L-Fuc biosynthesis, GDP-Man => GDP-L-Fuc (M01016)
  GDP-Man biosynthesis, Man => GDP-Man (M01015)
  GDP-Man biosynthesis, Fru-6P => GDP-Man (M01000)

## Related pathways
  Glycolysis / Gluconeogenesis; Galactose metabolism; Ascorbate and aldarate metabolism; Amino sugar and nucleotide sugar metabolism; Pyruvate metabolism
